Organism: Pseudonocardia autotrophica NBRC 12743, genome GCF_003945385.1 (Actinomycetota); 7 of 8 orthologous groups of one pathway present.

- Zwf, Glucose-6-phosphate dehydrogenase (COG0364; EC 1.1.1.49): Pdca_RS15765 (WP_085913871.1, 514 aa), Pdca_RS17635 (WP_085911263.1, 497 aa)
  D-glucose 6-phosphate + NADP(+) = 6-phospho-D-glucono-1,5-lactone + NADPH + H(+)
- Pgl, 6-phosphogluconolactonase (COG0363; EC 3.1.1.31): Pdca_RS09170 (WP_085912371.1, 263 aa), Pdca_RS15755 (WP_085913873.1, 269 aa)
  6-phospho-D-glucono-1,5-lactone + H2O = 6-phospho-D-gluconate + H(+)
- Gnd, 6-phosphogluconate dehydrogenase (COG0362; EC 1.1.1.44): Pdca_RS08435 (WP_085913758.1, 478 aa)
  6-phospho-D-gluconate + NADP(+) = D-ribulose 5-phosphate + CO2 + NADPH
- Rpe, Ribulose-5-phosphate 3-epimerase (COG0036; EC 5.1.3.1): Pdca_RS08030 (WP_085916686.1, 229 aa), Pdca_RS15625 (WP_085913935.1, 228 aa)
  D-ribulose 5-phosphate = D-xylulose 5-phosphate
- RpiB, Ribose 5-phosphate isomerase B (COG0698; EC 5.3.1.6): Pdca_RS02475 (WP_085913595.1, 153 aa), Pdca_RS25915 (WP_085910961.1, 155 aa)
  aldehydo-D-ribose 5-phosphate = D-ribulose 5-phosphate
- TktA, Transketolase (COG0021; EC 2.2.1.1): Pdca_RS08025 (WP_232021647.1, 665 aa), Pdca_RS15780 (WP_232021586.1, 708 aa)
  D-sedoheptulose 7-phosphate + D-glyceraldehyde 3-phosphate = aldehydo-D-ribose 5-phosphate + D-xylulose 5-phosphate
- TalB, Transaldolase (COG0176; EC 2.2.1.2): Pdca_RS15775 (WP_085913869.1, 369 aa)
  D-sedoheptulose 7-phosphate + D-glyceraldehyde 3-phosphate = D-erythrose 4-phosphate + beta-D-fructose 6-phosphate
Not found in this genome: RpiA (COG0120)

Pathway or system: Pentose phosphate pathway.
